Vesicle trafficking > Golgi-ER retrograde trafficking > protein cargo receptor activities > cargo receptor (ERV-A)
Vaccinium macrocarpon, MapMan bin assignment (PLAZA 5.0)

Identifier: 22.2.2.1
Parent bin: Vesicle trafficking > Golgi-ER retrograde trafficking > protein cargo receptor activities

Genes assigned to this bin (5):
- vmacro19923
- vmacro21238
- vmacro19924
- vmacro21237
- vmacro05093
